Cell Envelope Biosynthesis in Gilvimarinus chinensis DSM 19667
Subsystem of EMBL GEMs Gilvimarinus chinensis DSM 19667, a genome-scale metabolic model of Gilvimarinus chinensis DSM 19667. It holds 107 reactions and 43 genes.
The model file names no subsystems; reactions are grouped by the subsystem or pathway that their identifiers have in BiGG, VMH, KEGG or MetaCyc, so a group may be only a fragment of its pathway.

1. 3-oxoacyl-[acyl-carrier-protein] reductase (n-C4:0), EC 1.1.1.100
   Acetoacetyl-ACP + H+ + NADPH <-> (3R)-3-Hydroxyacyl-[acyl-carrier protein] + NADP+  (cytosol)
   Genes: WP_020209624.1 or WP_020210476.1 or WP_026286996.1

2. 3-hydroxyacyl-[acyl-carrier-protein] dehydratase (n-C4:0), EC 4.2.1.58
   (3R)-3-Hydroxyacyl-[acyl-carrier protein] -> But-2-enoyl-[acyl-carrier protein] + H2O  (cytosol)
   Genes: WP_020207822.1 or WP_020209211.1

3. Enoyl-[acyl-carrier-protein] reductase (NADH) (n-C4:0), EC 2.3.1.-
   But-2-enoyl-[acyl-carrier protein] + H+ + NADH -> Butyryl-ACP (n-C4:0ACP) + NAD+  (cytosol)

4. 3-oxoacyl-[acyl-carrier-protein] synthase (n-C6:0), EC 2.3.1.86
   Butyryl-ACP (n-C4:0ACP) + H+ + Malonyl-[acyl-carrier protein] -> 3-Oxohexanoyl-[acyl-carrier protein] + Acyl carrier protein + CO2  (cytosol)
   Genes: WP_020207821.1 or WP_020208015.1 or WP_020208037.1 or WP_020208038.1 or WP_040516232.1 or WP_083915349.1

5. 3-oxoacyl-[acyl-carrier-protein] reductase (n-C6:0), EC 2.3.1.86
   3-Oxohexanoyl-[acyl-carrier protein] + H+ + NADPH <-> (R)-3-Hydroxyhexanoyl-[acyl-carrier protein] + NADP+  (cytosol)
   Genes: WP_020209624.1 or WP_020210476.1 or WP_026286996.1

6. 3-hydroxyacyl-[acyl-carrier-protein] dehydratase (n-C6:0), EC 4.2.1.59
   (R)-3-Hydroxyhexanoyl-[acyl-carrier protein] -> H2O + Trans-Hex-2-enoyl-[acyl-carrier protein]  (cytosol)
   Genes: WP_020207822.1 or WP_020209211.1

7. Enoyl-[acyl-carrier-protein] reductase (NADH) (n-C6:0), EC 2.3.1.-
   H+ + NADH + Trans-Hex-2-enoyl-[acyl-carrier protein] -> Hexanoyl-ACP (n-C6:0ACP) + NAD+  (cytosol)

8. 3-oxoacyl-[acyl-carrier-protein] synthase (n-C8:0), EC 2.3.1.86
   H+ + Hexanoyl-ACP (n-C6:0ACP) + Malonyl-[acyl-carrier protein] -> 3-Oxooctanoyl-[acyl-carrier protein] + Acyl carrier protein + CO2  (cytosol)
   Genes: WP_020207821.1 or WP_020208015.1 or WP_020208037.1 or WP_020208038.1 or WP_040516232.1 or WP_083915349.1

9. 3-oxoacyl-[acyl-carrier-protein] reductase (n-C8:0), EC 2.3.1.86
   3-Oxooctanoyl-[acyl-carrier protein] + H+ + NADPH <-> (R)-3-Hydroxyoctanoyl-[acyl-carrier protein] + NADP+  (cytosol)
   Genes: WP_020209624.1 or WP_020210476.1 or WP_026286996.1

10. 3-hydroxyacyl-[acyl-carrier-protein] dehydratase (n-C8:0), EC 4.2.1.59
   (R)-3-Hydroxyoctanoyl-[acyl-carrier protein] -> H2O + Trans-Oct-2-enoyl-[acyl-carrier protein]  (cytosol)
   Genes: WP_020207822.1 or WP_020209211.1

11. Enoyl-[acyl-carrier-protein] reductase (NADH) (n-C8:0), EC 2.3.1.-
   H+ + NADH + Trans-Oct-2-enoyl-[acyl-carrier protein] -> NAD+ + Octanoyl-ACP (n-C8:0ACP)  (cytosol)

12. 3-oxoacyl-[acyl-carrier-protein] synthase (n-C10:0), EC 2.3.1.86
   H+ + Malonyl-[acyl-carrier protein] + Octanoyl-ACP (n-C8:0ACP) -> 3-Oxodecanoyl-[acyl-carrier protein] + Acyl carrier protein + CO2  (cytosol)
   Genes: WP_020207821.1 or WP_020208015.1 or WP_020208037.1 or WP_020208038.1 or WP_040516232.1 or WP_083915349.1

13. 3-oxoacyl-[acyl-carrier-protein] reductase (n-C10:0), EC 2.3.1.86
   3-Oxodecanoyl-[acyl-carrier protein] + H+ + NADPH <-> (R)-3-Hydroxydecanoyl-[acyl-carrier protein] + NADP+  (cytosol)
   Genes: WP_020209624.1 or WP_020210476.1 or WP_026286996.1

14. 3-hydroxyacyl-[acyl-carrier-protein] dehydratase (n-C10:0), EC 4.2.1.59
   (R)-3-Hydroxydecanoyl-[acyl-carrier protein] -> H2O + Trans-Dec-2-enoyl-[acyl-carrier protein]  (cytosol)
   Genes: WP_020207822.1 or WP_020209211.1

15. Enoyl-[acyl-carrier-protein] reductase (NADH) (n-C10:0), EC 2.3.1.-
   H+ + NADH + Trans-Dec-2-enoyl-[acyl-carrier protein] -> Decanoyl-ACP (n-C10:0ACP) + NAD+  (cytosol)

16. 3-oxoacyl-[acyl-carrier-protein] synthase (n-C12:0), EC 2.3.1.86
   Decanoyl-ACP (n-C10:0ACP) + H+ + Malonyl-[acyl-carrier protein] -> 3-Oxododecanoyl-[acyl-carrier protein] + Acyl carrier protein + CO2  (cytosol)
   Genes: WP_020207821.1 or WP_020208015.1 or WP_020208037.1 or WP_020208038.1 or WP_040516232.1 or WP_083915349.1

17. 3-oxoacyl-[acyl-carrier-protein] reductase (n-C12:0), EC 2.3.1.86
   3-Oxododecanoyl-[acyl-carrier protein] + H+ + NADPH <-> (R)-3-Hydroxydodecanoyl-[acyl-carrier protein] + NADP+  (cytosol)
   Genes: WP_020209624.1 or WP_020210476.1 or WP_026286996.1

18. 3-hydroxyacyl-[acyl-carrier-protein] dehydratase (n-C12:0), EC 4.2.1.59
   (R)-3-Hydroxydodecanoyl-[acyl-carrier protein] -> H2O + Trans-Dodec-2-enoyl-[acyl-carrier protein]  (cytosol)
   Genes: WP_020207822.1 or WP_020209211.1

19. Enoyl-[acyl-carrier-protein] reductase (NADH) (n-C12:0), EC 2.3.1.-
   H+ + NADH + Trans-Dodec-2-enoyl-[acyl-carrier protein] -> Dodecanoyl-ACP (n-C12:0ACP) + NAD+  (cytosol)

20. 3-oxoacyl-[acyl-carrier-protein] synthase (n-C14:0), EC 2.3.1.86
   Dodecanoyl-ACP (n-C12:0ACP) + H+ + Malonyl-[acyl-carrier protein] -> 3-Oxotetradecanoyl-[acyl-carrier protein] + Acyl carrier protein + CO2  (cytosol)
   Genes: WP_020207821.1 or WP_020208015.1 or WP_020208037.1 or WP_020208038.1 or WP_040516232.1 or WP_083915349.1

21. 3-oxoacyl-[acyl-carrier-protein] reductase (n-C14:0), EC 2.3.1.86
   3-Oxotetradecanoyl-[acyl-carrier protein] + H+ + NADPH <-> (R)-3-Hydroxytetradecanoyl-[acyl-carrier protein] + NADP+  (cytosol)
   Genes: WP_020209624.1 or WP_020210476.1 or WP_026286996.1

22. 3-hydroxyacyl-[acyl-carrier-protein] dehydratase (n-C14:0), EC 4.2.1.59
   (R)-3-Hydroxytetradecanoyl-[acyl-carrier protein] -> H2O + Trans-Tetradec-2-enoyl-[acyl-carrier protein]  (cytosol)
   Genes: WP_020207822.1 or WP_020209211.1

23. Enoyl-[acyl-carrier-protein] reductase (NADH) (n-C14:0), EC 2.3.1.-
   H+ + NADH + Trans-Tetradec-2-enoyl-[acyl-carrier protein] -> Myristoyl-ACP (n-C14:0ACP) + NAD+  (cytosol)

24. 3-oxoacyl-[acyl-carrier-protein] synthase (n-C16:0), EC 2.3.1.86
   H+ + Malonyl-[acyl-carrier protein] + Myristoyl-ACP (n-C14:0ACP) -> 3-Oxohexadecanoyl-[acyl-carrier protein] + Acyl carrier protein + CO2  (cytosol)
   Genes: WP_020207821.1 or WP_020208015.1 or WP_020208037.1 or WP_020208038.1 or WP_040516232.1 or WP_083915349.1

25. 3-oxoacyl-[acyl-carrier-protein] reductase (n-C16:0), EC 2.3.1.86
   3-Oxohexadecanoyl-[acyl-carrier protein] + H+ + NADPH <-> R-3-hydroxypalmitoyl-[acyl-carrier protein] + NADP+  (cytosol)
   Genes: WP_020209624.1 or WP_020210476.1 or WP_026286996.1

26. 3-hydroxyacyl-[acyl-carrier-protein] dehydratase (n-C16:0), EC 4.2.1.59
   R-3-hydroxypalmitoyl-[acyl-carrier protein] -> H2O + Trans-Hexadec-2-enoyl-[acyl-carrier protein]  (cytosol)
   Genes: WP_020207822.1 or WP_020209211.1

27. Enoyl-[acyl-carrier-protein] reductase (NADH) (n-C16:0), EC 1.3.1.9
   H+ + NADH + Trans-Hexadec-2-enoyl-[acyl-carrier protein] -> NAD+ + Palmitoyl-ACP (n-C16:0ACP)  (cytosol)

28. 3-oxoacyl-[acyl-carrier-protein] synthase (n-C18:0), EC 2.3.1.41
   H+ + Malonyl-[acyl-carrier protein] + Palmitoyl-ACP (n-C16:0ACP) -> 3-Oxooctadecanoyl-[acyl-carrier protein] + Acyl carrier protein + CO2  (cytosol)
   Genes: WP_020207821.1 or WP_020208015.1 or WP_020208037.1 or WP_020208038.1 or WP_040516232.1 or WP_083915349.1

29. 3-oxoacyl-[acyl-carrier-protein] reductase (n-C18:0), EC 1.1.1.100
   3-Oxooctadecanoyl-[acyl-carrier protein] + H+ + NADPH <-> (R)-3-Hydroxyoctadecanoyl-[acyl-carrier protein] + NADP+  (cytosol)
   Genes: WP_020209624.1 or WP_020210476.1 or WP_026286996.1

30. 3-hydroxyacyl-[acyl-carrier-protein] dehydratase (n-C18:0), EC 4.2.1.61
   (R)-3-Hydroxyoctadecanoyl-[acyl-carrier protein] -> H2O + Trans-octadec-2-enoyl-[acyl-carrier protein]  (cytosol)
   Genes: WP_020207822.1 or WP_020209211.1

31. Enoyl-[acyl-carrier-protein] reductase (NADH) (n-C18:0), EC 1.3.1.9
   H+ + NADH + Trans-octadec-2-enoyl-[acyl-carrier protein] -> NAD+ + Octadecanoyl-ACP (n-C18:0ACP)  (cytosol)

32. Acyl-[acyl-carrier-protein] synthetase (n-C14:0), EC 6.2.1.20
   Acyl carrier protein + ATP + Tetradecanoate (n-C14:0) -> AMP + Myristoyl-ACP (n-C14:0ACP) + Diphosphate  (cytosol)
   Genes: WP_020208320.1

33. Acyl-[acyl-carrier-protein] synthetase  (n-C14:1), EC 6.2.1.20
   Acyl carrier protein + ATP + Tetradecenoate (n-C14:1) -> AMP + Diphosphate + Cis-tetradec-7-enoyl-[acyl-carrier protein] (n-C14:1)  (cytosol)
   Genes: WP_020208320.1

34. 3-oxoacyl-[acyl-carrier-protein] synthase (n-C16:1), EC 2.3.1.41
   H+ + Malonyl-[acyl-carrier protein] + Cis-tetradec-7-enoyl-[acyl-carrier protein] (n-C14:1) -> 3-oxo-cis-palm-9-eoyl-[acyl-carrier protein] + Acyl carrier protein + CO2  (cytosol)
   Genes: WP_020207821.1 or WP_020208015.1 or WP_020208037.1 or WP_020208038.1 or WP_040516232.1

35. 3-oxoacyl-[acyl-carrier-protein] reductase (n-C16:1), EC 1.1.1.100
   3-oxo-cis-palm-9-eoyl-[acyl-carrier protein] + H+ + NADPH -> (R)-3-hydroxy-cis-palm-9-eoyl-[acyl-carrier protein] + NADP+  (cytosol)
   Genes: WP_020209624.1 or WP_020210476.1 or WP_026286996.1

36. 3-hydroxyacyl-[acyl-carrier-protein] dehydratase (n-C16:1), EC 4.2.1.61
   (R)-3-hydroxy-cis-palm-9-eoyl-[acyl-carrier protein] -> H2O + Trans-3-cis-9-palmitoleoyl-[acyl-carrier protein]  (cytosol)
   Genes: WP_020207822.1 or WP_020209211.1

37. Enoyl-[acyl-carrier-protein] reductase (NADH) (n-C16:1), EC 1.3.1.9
   H+ + NADH + Trans-3-cis-9-palmitoleoyl-[acyl-carrier protein] -> Cis-hexadec-9-enoyl-[acyl-carrier protein] (n-C16:1) + NAD+  (cytosol)

38. 3-oxoacyl-[acyl-carrier-protein] synthase (n-C18:1), EC 2.3.1.179
   H+ + Cis-hexadec-9-enoyl-[acyl-carrier protein] (n-C16:1) + Malonyl-[acyl-carrier protein] -> 3-oxo-cis-vacc-11-enoyl-[acyl-carrier protein] + Acyl carrier protein + CO2  (cytosol)
   Genes: WP_020207821.1 or WP_020208015.1 or WP_020208037.1 or WP_040516232.1 or WP_083915349.1

39. 3-oxoacyl-[acyl-carrier-protein] reductase (n-C18:1), EC 1.1.1.100
   3-oxo-cis-vacc-11-enoyl-[acyl-carrier protein] + H+ + NADPH -> (R)-3-hydroxy-cis-vacc-11-enoyl-[acyl-carrier protein] + NADP+  (cytosol)
   Genes: WP_020209624.1 or WP_020210476.1 or WP_026286996.1

40. 3-hydroxyacyl-[acyl-carrier-protein] dehydratase (n-C18:1), EC 4.2.1.61
   (R)-3-hydroxy-cis-vacc-11-enoyl-[acyl-carrier protein] -> H2O + Trans-3-cis-11-vacceoyl-[acyl-carrier protein]  (cytosol)
   Genes: WP_020207822.1 or WP_020209211.1

41. Enoyl-[acyl-carrier-protein] reductase (NADH) (n-C18:1), EC 1.3.1.9
   H+ + NADH + Trans-3-cis-11-vacceoyl-[acyl-carrier protein] -> NAD+ + Cis-octadec-11-enoyl-[acyl-carrier protein] (n-C18:1)  (cytosol)

42. Acyl-[acyl-carrier-protein] synthetase  (n-C16:0), EC 6.2.1.20
   Acyl carrier protein + ATP + Hexadecanoate (n-C16:0) -> AMP + Palmitoyl-ACP (n-C16:0ACP) + Diphosphate  (cytosol)
   Genes: WP_020208320.1

43. Acyl-[acyl-carrier-protein] synthetase  (n-C16:1)
   Acyl carrier protein + ATP + Hexadecenoate (n-C16:1) -> AMP + Cis-hexadec-9-enoyl-[acyl-carrier protein] (n-C16:1) + Diphosphate  (cytosol)
   Genes: WP_020208320.1

44. Acyl-[acyl-carrier-protein] synthetase  (n-C18:1)
   Acyl carrier protein + ATP + Octadecenoate (n-C18:1) -> AMP + Cis-octadec-11-enoyl-[acyl-carrier protein] (n-C18:1) + Diphosphate  (cytosol)
   Genes: WP_020208320.1

45. Acyl-[acyl-carrier-protein] synthetase  (n-C18:0), EC 6.2.1.20
   Acyl carrier protein + ATP + Octadecanoate (n-C18:0) -> AMP + Octadecanoyl-ACP (n-C18:0ACP) + Diphosphate  (cytosol)
   Genes: WP_020208320.1

46. Acyl-[acyl-carrier-protein] synthetase  (n-C12:0), EC 6.2.1.
   Acyl carrier protein + ATP + Dodecanoate (n-C12:0) -> AMP + Dodecanoyl-ACP (n-C12:0ACP) + Diphosphate  (cytosol)
   Genes: WP_020208320.1

47. Acyl-[acyl-carrier-protein] synthetase  (n-C10:0), EC 6.2.1.20
   Acyl carrier protein + ATP + Decanoate (n-C10:0) -> AMP + Decanoyl-ACP (n-C10:0ACP) + Diphosphate  (cytosol)
   Genes: WP_020208320.1

48. Acyl-[acyl-carrier-protein] synthetase  (n-C8:0), EC 6.2.1.
   Acyl carrier protein + ATP + Octanoate (n-C8:0) -> AMP + Octanoyl-ACP (n-C8:0ACP) + Diphosphate  (cytosol)
   Genes: WP_020208320.1

49. Trans-2-decenoyl-ACP isomerase
   Trans-Dec-2-enoyl-[acyl-carrier protein] <-> Cis-dec-3-enoyl-[acyl-carrier protein] (n-C10:1)  (cytosol)
   Genes: WP_020207822.1

50. 3-oxoacyl-[acyl-carrier-protein] synthase (n-C12:1), EC 2.3.1.41
   Cis-dec-3-enoyl-[acyl-carrier protein] (n-C10:1) + H+ + Malonyl-[acyl-carrier protein] -> 3-oxo-cis-dodec-5-enoyl-[acyl-carrier protein] + Acyl carrier protein + CO2  (cytosol)
   Genes: WP_020207821.1 or WP_020208015.1 or WP_020208037.1 or WP_020208038.1 or WP_040516232.1

51. 3-oxoacyl-[acyl-carrier-protein] reductase (n-C12:1), EC 1.1.1.100
   3-oxo-cis-dodec-5-enoyl-[acyl-carrier protein] + H+ + NADPH -> (R)-3-hydroxy-cis-dodec-5-enoyl-[acyl-carrier protein] + NADP+  (cytosol)
   Genes: WP_020209624.1 or WP_020210476.1 or WP_026286996.1

52. 3-hydroxyacyl-[acyl-carrier-protein] dehydratase (n-C12:1), EC 4.2.1.61
   (R)-3-hydroxy-cis-dodec-5-enoyl-[acyl-carrier protein] -> H2O + Trans-3-cis-5-dodecenoyl-[acyl-carrier protein]  (cytosol)
   Genes: WP_020207822.1 or WP_020209211.1

53. Enoyl-[acyl-carrier-protein] reductase (NADH) (n-C12:1), EC 1.3.1.9
   H+ + NADH + Trans-3-cis-5-dodecenoyl-[acyl-carrier protein] -> Cis-dodec-5-enoyl-[acyl-carrier protein] (n-C12:1) + NAD+  (cytosol)

54. 3-oxoacyl-[acyl-carrier-protein] synthase (n-C14:1), EC 2.3.1.41
   Cis-dodec-5-enoyl-[acyl-carrier protein] (n-C12:1) + H+ + Malonyl-[acyl-carrier protein] -> 3-oxo-cis-myristol-7-eoyl-[acyl-carrier protein] + Acyl carrier protein + CO2  (cytosol)
   Genes: WP_020207821.1 or WP_020208015.1 or WP_020208037.1 or WP_020208038.1 or WP_040516232.1

55. 3-oxoacyl-[acyl-carrier-protein] reductase (n-C14:1), EC 1.1.1.100
   3-oxo-cis-myristol-7-eoyl-[acyl-carrier protein] + H+ + NADPH -> (R)-3-hydroxy-cis-myristol-7-eoyl-[acyl-carrier protein] + NADP+  (cytosol)
   Genes: WP_020209624.1 or WP_020210476.1 or WP_026286996.1

56. 3-hydroxyacyl-[acyl-carrier-protein] dehydratase (n-C14:1), EC 4.2.1.61
   (R)-3-hydroxy-cis-myristol-7-eoyl-[acyl-carrier protein] -> H2O + Trans-3-cis-7-myristoleoyl-[acyl-carrier protein]  (cytosol)
   Genes: WP_020207822.1 or WP_020209211.1

57. Enoyl-[acyl-carrier-protein] reductase (NADH) (n-C14:1), EC 1.3.1.9
   H+ + NADH + Trans-3-cis-7-myristoleoyl-[acyl-carrier protein] -> NAD+ + Cis-tetradec-7-enoyl-[acyl-carrier protein] (n-C14:1)  (cytosol)

58. D-alanine-D-alanine ligase (reversible), EC 6.3.2.4
   2 D-Alanine + ATP <-> ADP + D-Alanyl-D-alanine + H+ + Phosphate  (cytosol)
   Genes: WP_020207933.1

59. UDP-N-acetylmuramoyl-L-alanyl-D-glutamyl-meso-2,6-diaminopimeloyl-D-alanyl-D-alanine synthetase, EC 6.3.2.10
   D-Alanyl-D-alanine + ATP + UDP-N-acetylmuramoyl-L-alanyl-D-gamma-glutamyl-meso-2,6-diaminopimelate -> ADP + H+ + Phosphate + UDP-N-acetylmuramoyl-L-alanyl-D-glutamyl-meso-2,6-diaminopimeloyl-D-alanyl-D-alanine  (cytosol)
   Genes: WP_020207927.1

60. Phospho-N-acetylmuramoyl-pentapeptide-transferase (meso-2,6-diaminopimelate), EC 2.7.8.13
   Undecaprenyl phosphate + UDP-N-acetylmuramoyl-L-alanyl-D-glutamyl-meso-2,6-diaminopimeloyl-D-alanyl-D-alanine -> Undecaprenyl-diphospho-N-acetylmuramoyl-L-alanyl-D-glutamyl-meso-2,6-diaminopimeloyl-D-alanyl-D-alanine + UMP  (cytosol)
   Genes: WP_020207928.1

61. UDP-N-acetylglucosamine-N-acetylmuramyl-(pentapeptide)pyrophosphoryl-undecaprenol N-acetylglucosamine transferase, EC 2.4.1.227
   UDP-N-acetyl-D-glucosamine + Undecaprenyl-diphospho-N-acetylmuramoyl-L-alanyl-D-glutamyl-meso-2,6-diaminopimeloyl-D-alanyl-D-alanine -> H+ + Undecaprenyl-diphospho-N-acetylmuramoyl-(N-acetylglucosamine)-L-ala-D-glu-meso-2,6-diaminopimeloyl-D-ala-D-ala + UDP  (cytosol)
   Genes: WP_020207931.1

62. Fatty-acid-CoA ligase (decanoate transport via vectoral Co-A coupling)
   ATP [cytosol] + CoA [cytosol] + Decanoate (n-C10:0) [periplasm] + H+ [periplasm] -> AMP [cytosol] + Decanoyl-CoA (n-C10:0CoA) [cytosol] + H+ [cytosol] + Diphosphate [cytosol]
   Genes: WP_020208024.1 or WP_020210182.1 or WP_020210577.1

63. Fatty-acid-CoA thioesterase (decanoate), EC 3.1.2.2
   Decanoyl-CoA (n-C10:0CoA) + H2O -> CoA + Decanoate (n-C10:0) + H+  (cytosol)

64. Fatty-acid-CoA ligase (dodecanoate transport via vectoral Co-A coupling)
   ATP [cytosol] + CoA [cytosol] + Dodecanoate (n-C12:0) [periplasm] + H+ [periplasm] -> AMP [cytosol] + Dodecanoyl-CoA (n-C12:0CoA) [cytosol] + H+ [cytosol] + Diphosphate [cytosol]
   Genes: WP_020208024.1 or WP_020210182.1 or WP_020210577.1

65. Fatty-acid-CoA ligase (tetradecanoate transport via vectoral Co-A coupling)
   ATP [cytosol] + CoA [cytosol] + H+ [periplasm] + Tetradecanoate (n-C14:0) [periplasm] -> AMP [cytosol] + H+ [cytosol] + Diphosphate [cytosol] + Tetradecanoyl-CoA (n-C14:0CoA) [cytosol]
   Genes: WP_020208024.1 or WP_020210182.1 or WP_020210577.1

66. Fatty-acid-CoA thioesterase (tetradecanoate), EC 3.1.2.2
   H2O + Tetradecanoyl-CoA (n-C14:0CoA) -> CoA + H+ + Tetradecanoate (n-C14:0)  (cytosol)
   Genes: WP_020208218.1

67. Fatty-acid-CoA ligase (tetradecenoate transport via vectoral Co-A coupling)
   ATP [cytosol] + CoA [cytosol] + H+ [periplasm] + Tetradecenoate (n-C14:1) [periplasm] -> AMP [cytosol] + H+ [cytosol] + Diphosphate [cytosol] + Tetradecenoyl-CoA (n-C14:1CoA) [cytosol]
   Genes: WP_020210182.1

68. Fatty-acid-CoA thioesterase (tetradecenoate)
   H2O + Tetradecenoyl-CoA (n-C14:1CoA) -> CoA + H+ + Tetradecenoate (n-C14:1)  (cytosol)

69. Fatty-acid-CoA ligase (hexadecanoate transport via vectoral Co-A coupling)
   ATP [cytosol] + CoA [cytosol] + H+ [periplasm] + Hexadecanoate (n-C16:0) [periplasm] -> AMP [cytosol] + H+ [cytosol] + Palmitoyl-CoA (n-C16:0CoA) [cytosol] + Diphosphate [cytosol]
   Genes: WP_020208024.1 or WP_020210182.1 or WP_020210577.1

70. Fatty-acid-CoA thioesterase (hexadecanoate), EC 3.1.2.22
   H2O + Palmitoyl-CoA (n-C16:0CoA) -> CoA + H+ + Hexadecanoate (n-C16:0)  (cytosol)
   Genes: WP_020208218.1

71. Fatty-acid-CoA ligase (hexadecenoate transport via vectoral Co-A coupling)
   ATP [cytosol] + CoA [cytosol] + H+ [periplasm] + Hexadecenoate (n-C16:1) [periplasm] -> AMP [cytosol] + H+ [cytosol] + Hexadecenoyl-CoA (n-C16:1CoA) [cytosol] + Diphosphate [cytosol]
   Genes: WP_020210182.1

72. Fatty-acid-CoA thioesterase (hexadecenoate)
   H2O + Hexadecenoyl-CoA (n-C16:1CoA) -> CoA + H+ + Hexadecenoate (n-C16:1)  (cytosol)
   Genes: WP_020208218.1

73. Fatty-acid-CoA ligase (octadecanoate transport via vectoral Co-A coupling)
   ATP [cytosol] + CoA [cytosol] + H+ [periplasm] + Octadecanoate (n-C18:0) [periplasm] -> AMP [cytosol] + H+ [cytosol] + Diphosphate [cytosol] + Stearoyl-CoA (n-C18:0CoA) [cytosol]
   Genes: WP_020210182.1

74. Fatty-acid-CoA ligase (octadecenoate transport via vectoral Co-A coupling)
   ATP [cytosol] + CoA [cytosol] + H+ [periplasm] + Octadecenoate (n-C18:1) [periplasm] -> AMP [cytosol] + H+ [cytosol] + Octadecenoyl-CoA (n-C18:1CoA) [cytosol] + Diphosphate [cytosol]
   Genes: WP_020210182.1

75. Fatty-acid-CoA ligase (hexanoate transport via vectoral Co-A coupling)
   ATP [cytosol] + CoA [cytosol] + H+ [periplasm] + Hexanoate (n-C6:0) [periplasm] -> AMP [cytosol] + H+ [cytosol] + Hexanoyl-CoA (n-C6:0CoA) [cytosol] + Diphosphate [cytosol]
   Genes: WP_020208024.1 or WP_020210182.1 or WP_020210577.1

76. Fatty-acid-CoA ligase (octanoate transport via vectoral Co-A coupling)
   ATP [cytosol] + CoA [cytosol] + H+ [periplasm] + Octanoate (n-C8:0) [periplasm] -> AMP [cytosol] + H+ [cytosol] + Octanoyl-CoA (n-C8:0CoA) [cytosol] + Diphosphate [cytosol]
   Genes: WP_020208024.1 or WP_020210182.1 or WP_020210577.1

77. Fatty-acid-CoA thioesterase (octanoate)
   H2O + Octanoyl-CoA (n-C8:0CoA) -> CoA + H+ + Octanoate (n-C8:0)  (cytosol)

78. Glucosamine-1-phosphate N-acetyltransferase, EC 2.3.1.157
   Acetyl-CoA + D-Glucosamine 1-phosphate -> N-Acetyl-D-glucosamine 1-phosphate + CoA + H+  (cytosol)
   Genes: WP_020208119.1 or WP_020208611.1

79. UDP-N-acetylglucosamine diphosphorylase, EC 2.7.7.23
   N-Acetyl-D-glucosamine 1-phosphate + H+ + UTP -> Diphosphate + UDP-N-acetyl-D-glucosamine  (cytosol)
   Genes: WP_020208119.1 or WP_020208611.1

80. UDP-N-acetylglucosamine 1-carboxyvinyltransferase, EC 2.5.1.7
   Phosphoenolpyruvate + UDP-N-acetyl-D-glucosamine -> Phosphate + UDP-N-acetyl-3-O-(1-carboxyvinyl)-D-glucosamine  (cytosol)
   Genes: WP_026286810.1

81. UDP-N-acetylenolpyruvoylglucosamine reductase, EC 1.3.1.98
   H+ + NADPH + UDP-N-acetyl-3-O-(1-carboxyvinyl)-D-glucosamine -> NADP+ + UDP-N-acetylmuramate  (cytosol)
   Genes: WP_020210363.1

82. UDP-N-acetylmuramoyl-L-alanine synthetase, EC 6.3.2.8
   L-Alanine + ATP + UDP-N-acetylmuramate -> ADP + H+ + Phosphate + UDP-N-acetylmuramoyl-L-alanine  (cytosol)
   Genes: WP_020207932.1

83. UDP-N-acetylmuramoyl-L-alanyl-D-glutamate synthetase, EC 6.3.2.9
   ATP + D-Glutamate + UDP-N-acetylmuramoyl-L-alanine -> ADP + H+ + Phosphate + UDP-N-acetylmuramoyl-L-alanyl-D-glutamate  (cytosol)
   Genes: WP_020207929.1

84. UDP-N-acetylmuramoyl-L-alanyl-D-glutamyl-meso-2,6-diaminopimelate synthetase, EC 6.3.2.13
   Meso-2,6-Diaminoheptanedioate + ATP + UDP-N-acetylmuramoyl-L-alanyl-D-glutamate -> ADP + H+ + Phosphate + UDP-N-acetylmuramoyl-L-alanyl-D-gamma-glutamyl-meso-2,6-diaminopimelate  (cytosol)
   Genes: WP_020207926.1

85. Alpha-D-glucose cytidylyltransferase, EC 2.7.7.33
   CTP + D-Glucose 1-phosphate + H+ <-> Diphosphate + CDP-glucose  (cytosol)

86. CDP glucose 4 6 dehydratase, EC 4.2.1.45
   CDP-glucose -> H2O + CDP-4-dehydro-6-deoxy-D-glucose  (cytosol)

87. CDP 4 dehydro 6 deoxyglucose reductase
   H+ + NADH + CDP-4-dehydro-6-deoxy-D-glucose -> H2O + NAD+ + CDP-4-dehydro-3-6-dideoxy-D-glucose  (cytosol)

88. CDP abequose synthase
   H+ + NADH + CDP-4-dehydro-3-6-dideoxy-D-glucose -> NAD+ + CDP-abequose  (cytosol)

89. Abequosyl transferase
   CDP-abequose + Undecaprenyl diphosphate galactose-rhamnose-mannose -> CDP + H+ + Undecaprenyl diphosphate galactose-rhamnose-mannose-abequose  (cytosol)

90. O-antigen Acetyl-Transferase
   Acetyl-CoA + Undecaprenyl diphosphate galactose-rhamnose-mannose-abequose -> CoA + Undecaprenyl diphosphate galactose-rhamnose-mannose-abequose-acetyl  (cytosol)

91. Glucose-1-phosphate thymidylyltransferase, EC 2.7.7.24
   DTTP + D-Glucose 1-phosphate + H+ -> DTDPglucose + Diphosphate  (cytosol)
   Genes: WP_020208144.1

92. DTDPglucose 4,6-dehydratase, EC 4.2.1.46
   DTDPglucose -> DTDP-4-dehydro-6-deoxy-D-glucose + H2O  (cytosol)
   Genes: WP_020208145.1

93. DTDP-4-dehydrorhamnose 3,5-epimerase, EC 5.1.3.13
   DTDP-4-dehydro-6-deoxy-D-glucose -> DTDP-4-dehydro-6-deoxy-L-mannose  (cytosol)
   Genes: WP_020208143.1

94. DTDP-4-dehydrorhamnose reductase, EC 1.1.1.133
   DTDP-4-dehydro-6-deoxy-L-mannose + H+ + NADPH -> DTDP-L-rhamnose + NADP+  (cytosol)
   Genes: WP_020208142.1 or WP_026286784.1

95. Rhamnosyl transferase
   DTDP-L-rhamnose + Undecaprenyl diphosphate galactose -> DTDP + H+ + Undecaprenyl diphosphate galactose-rhamnose  (cytosol)

96. Mannosyl transferase
   GDP-D-mannose + Undecaprenyl diphosphate galactose-rhamnose -> GDP + H+ + Undecaprenyl diphosphate galactose-rhamnose-mannose  (cytosol)

97. UTP-glucose-1-phosphate uridylyltransferase (irreversible), EC 2.7.7.9
   D-Glucose 1-phosphate + H+ + UTP -> Diphosphate + UDPglucose  (cytosol)
   Genes: WP_020209510.1

98. UDPglucose 6-dehydrogenase, EC 1.1.1.22
   H2O + 2 NAD+ + UDPglucose -> 3 H+ + 2 NADH + UDP-D-glucuronate  (cytosol)
   Genes: WP_020209515.1

99. Glutamine-fructose-6-phosphate transaminase, EC 2.6.1.16
   D-Fructose 6-phosphate + L-Glutamine -> D-Glucosamine 6-phosphate + L-Glutamate  (cytosol)
   Genes: WP_020208615.1

100. Phosphoglucosamine mutase, EC 5.4.2.10
   D-Glucosamine 1-phosphate <-> D-Glucosamine 6-phosphate  (cytosol)
   Genes: WP_020208002.1

101. Glutamate racemase, EC 5.1.1.3
   D-Glutamate <-> L-Glutamate  (cytosol)
   Genes: WP_020209538.1

102. Mannose-1-phosphate guanylyltransferase (GDP), EC 2.7.7.22
   GDP + H+ + D-Mannose 1-phosphate -> GDP-D-mannose + Phosphate  (cytosol)
   Genes: WP_026287035.1

103. GDP-mannose mannosyl hydrolase
   GDP-D-mannose + H2O -> GDP + H+ + D-Mannose  (cytosol)
   Genes: WP_020210045.1

104. Myo-inositol 1-phosphatase, EC 3.1.3.25
   H2O + 1D-myo-Inositol 1-phosphate -> Myo-Inositol + Phosphate  (cytosol)
   Genes: WP_020209387.1

105. Undecaprenyl-diphosphatase
   H2O + Undecaprenyl diphosphate -> H+ + Phosphate + Undecaprenyl phosphate  (cytosol)
   Genes: WP_020208612.1

106. Undecaprenol-phosphate galactosephosphotransferase
   2 H+ + Undecaprenyl phosphate + UDPgalactose -> UMP + Undecaprenyl diphosphate galactose  (cytosol)

107. Undecaprenyl phosphate 4-amino-4-deoxy L-arabinose synthase
   Undecaprenyl phosphate + Uridine 5''-diphospho-{beta}-4-deoxy-4-amino-L-arabinose -> Undecaprenyl phosphate-4-amino-4-deoxy-L-arabinose + UDP  (cytosol)
   Genes: WP_020209076.1 or WP_020210826.1

Genes: WP_020207822.1, WP_020209211.1, WP_020209624.1, WP_020210476.1, WP_026286996.1, WP_020207821.1, WP_020208015.1, WP_020208037.1, WP_020208038.1, WP_040516232.1, WP_083915349.1, WP_020208320.1, WP_020207933.1, WP_020208218.1, WP_020208024.1, WP_020210182.1, WP_020210577.1, WP_020208119.1, WP_020208611.1, WP_020208144.1, WP_020209510.1, WP_020210045.1, WP_020208615.1, WP_020209538.1, WP_026287035.1, WP_020209387.1, WP_020207928.1, WP_020208002.1, WP_020208143.1, WP_020208142.1, WP_026286784.1, WP_020208145.1, WP_020207926.1, WP_026286810.1, WP_020207931.1, WP_020207929.1, WP_020207932.1, WP_020210363.1, WP_020208612.1, WP_020209515.1, WP_020207927.1, WP_020209076.1, WP_020210826.1